Organism: Homo sapiens
Evidence: text mining, prediction, high-throughput screens or automatic expansion of pathway diagrams; not curated as such by hand

Text-mined or predicted regulation:
- Transcription factors without a cited paper, each regulates transcription of [this gene product]: CEBPA, E2F4, EGR1, ETS1, FOS, GATA2, HNF4A, SOX2, SPI1, STAT1, TFAP2C [PAZAR, DoRothEA confidence D]; CTCF [ENCODE-proximal, PAZAR, DoRothEA confidence D]

Target: IPO9
Identifier: Q96P70
Protein name: Importin-9